Organism: Dioscorea dumetorum
Source: MapMan bin assignment (PLAZA 5.0)

Genes assigned to this bin (1):
- DDU274G0577

MapMan bin: Chromatin organisation > post-translational histone modification > histone lysine methylation > COMPASS histone trimethylation complex > component RBL
Identifier: 12.3.3.1.2
Parent bin: Chromatin organisation > post-translational histone modification > histone lysine methylation > COMPASS histone trimethylation complex
